Organism: Neobacillus bataviensis. Proteins placed by automatic annotation (unreviewed entries).

Sub-pathway: S-adenosyl-L-methionine from L-methionine
Step 1 of 1: methionine adenosyltransferase (EC 2.5.1.6). Genes: metK (FB550_104299, A0A561DH87)
  L-methionine + ATP + H2O = S-adenosyl-L-methionine + phosphate + diphosphate [RHEA:21080]

Pathway: S-adenosyl-L-methionine biosynthesis (amino-acid biosynthesis) in Neobacillus bataviensis.
